A KEGG organism pathway
Organism: Paraburkholderia caribensis (Prokaryotes > Bacteria > Betaproteobacteria > Paraburkholderia)
Derived from the reference map by orthology, which does not show that the pathway is active here.

Genes:
  K788_0003303: DNA polymerase III epsilon subunit [K02342; EC 2.7.7.7]
  K788_0005582: DNA polymerase III epsilon subunit [K02342; EC 2.7.7.7]
  K788_0006638: DNA polymerase III alpha subunit [K02337; EC 2.7.7.7]
  K788_0007949: DNA polymerase III subunits gamma and tau [K02343; EC 2.7.7.7]
  K788_0004466: DNA polymerase III delta prime subunit [K02341; EC 2.7.7.7]
  K788_0006908: DNA polymerase III, delta subunit [K02340; EC 2.7.7.7]
  K788_0008052: DNA polymerase III, chi subunit [K02339; EC 2.7.7.7]
  K788_0003540: DNA polymerase III beta subunit [K02338; EC 2.7.7.7]
  K788_0002563: Replicative DNA helicase [K02314; EC 5.6.2.3]
  K788_0000371: DNA primase [K02316; EC 2.7.7.101]
  K788_0003995: Single-stranded DNA-binding protein [K03111]
  K788_0005583: Ribonuclease HI [K03469; EC 3.1.26.4]
  K788_0003791: RNase HII [K03470; EC 3.1.26.4]
  K788_0000386: DNA polymerase I [K02335; EC 2.7.7.7]
  K788_0003772: DNA ligase [K01972; EC 6.5.1.2]

This pathway is DNA replication - Paraburkholderia caribensis.
KEGG pathway bcai03030
Class: Genetic Information Processing > Replication and repair

A complex network of interacting proteins and enzymes is required for DNA replication. Generally, DNA replication follows a multistep enzymatic pathway. At the DNA replication fork, a DNA helicase (DnaB or MCM complex) precedes the DNA synthetic machinery and unwinds the duplex parental DNA in cooperation with the SSB or RPA. On the leading strand, replication occurs continuously in a 5 to 3 direction, whereas on the lagging strand, DNA replication occurs discontinuously by synthesis and joining of short Okazaki fragments. In prokaryotes, the leading strand replication apparatus consists of a DNA polymerase (pol III core), a sliding clamp (beta), and a clamp loader (gamma delta complex). The DNA primase (DnaG) is needed to form RNA primers. Normally, during replication of the lagging-strand DNA template, an RNA primer is removed either by an RNase H or by the 5 to 3 exonuclease activity of DNA pol I, and the DNA ligase joins the Okazaki fragments. In eukaryotes, three DNA polymerases (alpha, delta, and epsilon) have been identified. DNA primase forms a permanent complex with DNA polymerase alpha. PCNA and RFC function as a clamp and a clamp loader. FEN 1 and RNase H1 remove the RNA from the Okazaki fragments and DNA ligase I joins the DNA.
